Chondroitin sulfate biosynthesis in Formicarius rufipectus

Class: Glycan metabolism. Proteins placed by automatic annotation (unreviewed entries).

Member: protein xylosyltransferase (EC 2.4.2.26). Genes: Xylt1 (FORRUF_R12060, A0A7L0MXA4), Xylt2 (FORRUF_R10240, A0A7L0NQW3)
  L-seryl-[protein] + UDP-alpha-D-xylose = 3-O-(beta-D-xylosyl)-L-seryl-[protein] + UDP + H(+) [RHEA:50192]
